A KEGG organism pathway
Organism: Nocardioides jishulii (Prokaryotes > Bacteria > Actinomycetota > Nocardioides)
The steps and any description are KEGG's general ones. This genome's genes are matched to them by orthology.
Only part of this genome's gene assignments is listed here.

Genes:
- FCL41_05795: polyribonucleotide nucleotidyltransferase [K00962; EC 2.7.7.8]
- ruvC (FCL41_07765): crossover junction endodeoxyribonuclease RuvC [K01159; EC 3.1.21.10]
- FCL41_14580: helicase DnaB [K02314; EC 5.6.2.3]
- dnaB (FCL41_16595): replicative DNA helicase [K02314; EC 5.6.2.3]
- FCL41_10825: DNA primase [K02316; EC 2.7.7.101]
- polA (FCL41_06515): DNA polymerase I [K02335; EC 2.7.7.7]
- dnaE (FCL41_06360): DNA polymerase III subunit alpha [K02337; EC 2.7.7.7]
- FCL41_00010: DNA polymerase III subunit beta [K02338; EC 2.7.7.7]
- holA (FCL41_11030): DNA polymerase III subunit delta [K02340; EC 2.7.7.7]
- FCL41_15385: DNA polymerase III subunit delta' [K02341; EC 2.7.7.7]
- FCL41_05085: 3'-5' exonuclease [K02342; EC 2.7.7.7]
- FCL41_05990: DEDD exonuclease domain-containing protein [K02342; EC 2.7.7.7]
- FCL41_15915: DNA polymerase III subunit gamma and tau [K02343; EC 2.7.7.7]
- FCL41_04650: single-stranded DNA-binding protein [K03111]
- FCL41_16615: single-stranded DNA-binding protein [K03111]
- FCL41_07625: SMC family ATPase [K03546]
- FCL41_07620: exonuclease SbcCD subunit D [K03547]
- ruvA (FCL41_07770): Holliday junction branch migration protein RuvA [K03550]
- ruvB (FCL41_07775): Holliday junction branch migration DNA helicase RuvB [K03551; EC 5.6.2.4]
- recA (FCL41_09680): recombinase RecA [K03553]
- FCL41_09675: regulatory protein RecX [K03565]
- recD (FCL41_16040): exodeoxyribonuclease V subunit alpha [K03581; EC 3.1.11.5]
- FCL41_16035: exodeoxyribonuclease V subunit beta [K03582; EC 3.1.11.5]
- recC (FCL41_16030): exodeoxyribonuclease V subunit gamma [K03583; EC 3.1.11.5]
- recO (FCL41_10895): DNA repair protein RecO [K03584]
- recF (FCL41_00020): DNA replication/repair protein RecF [K03629]
- recN (FCL41_07270): DNA repair protein RecN [K03631]
- FCL41_00315: DEAD/DEAH box helicase [K03654; EC 5.6.2.4]
- FCL41_05440: ATP-dependent DNA helicase RecG [K03655; EC 5.6.2.4]
- FCL41_11985: ATP-dependent DNA helicase UvrD2 [K03657; EC 5.6.2.4]
- FCL41_12050: ATP-dependent helicase [K03657; EC 5.6.2.4]
- pcrA (FCL41_12975): DNA helicase PcrA [K03657; EC 5.6.2.4]
- FCL41_07010: primosomal protein N' [K04066; EC 5.6.2.4]
- recR (FCL41_15905): recombination protein RecR [K06187]

This pathway is Homologous recombination - Nocardioides jishulii.
KEGG pathway noi03440
Class: Genetic Information Processing > Replication and repair

Homologous recombination (HR) is essential for the accurate repair of DNA double-strand breaks (DSBs), potentially lethal lesions. HR takes place in the late S-G2 phase of the cell cycle and involves the generation of a single-stranded region of DNA, followed by strand invasion, formation of a Holliday junction, DNA synthesis using the intact strand as a template, branch migration and resolution. It is investigated that RecA/Rad51 family proteins play a central role. The breast cancer susceptibility protein Brca2 and the RecQ helicase BLM (Bloom syndrome mutated) are tumor suppressors that maintain genome integrity, at least in part, through HR.
